Carbon fixation pathways in prokaryotes - Streptomyces platensis
KEGG pathway spla00720
Organism: Streptomyces platensis (Prokaryotes > Bacteria > Actinomycetota > Streptomyces)
The steps and any description are KEGG's general ones. This genome's genes are matched to them by orthology.
Only part of this genome's gene assignments is listed here.
Class: Metabolism > Energy metabolism

Phosphate acetyltransferase-acetate kinase pathway, acetyl-CoA => acetate (module M00579, complete in this genome):
Step 1: Acetyl-CoA <=> Acetyl phosphate. Acetyl-CoA + Orthophosphate <=> CoA + Acetyl phosphate (R00230, EC 2.3.1.8). Catalysed by phosphate acetyltransferase: CP981_26905.
Step 2: Acetyl phosphate <=> Acetate. ATP + Acetate <=> ADP + Acetyl phosphate (R00315, EC 2.7.2.1). Catalysed by acetate kinase: CP981_26900.

Reductive citrate cycle (Arnon-Buchanan cycle) (module M00173, partly present):
Step 1: Acetyl-CoA => Pyruvate. 2 Reduced ferredoxin + Acetyl-CoA + CO2 + 2 H+ <=> 2 Oxidized ferredoxin + Pyruvate + CoA (R01196, EC 1.2.7.11). Catalysed by 2-oxoglutarate/2-oxoacid ferredoxin oxidoreductase subunit alpha: CP981_17700; 2-oxoglutarate/2-oxoacid ferredoxin oxidoreductase subunit beta: CP981_17705.
Step 2: Pyruvate => Phosphoenolpyruvate. ATP + Pyruvate + Orthophosphate <=> AMP + Phosphoenolpyruvate + Diphosphate (R00206, EC 2.7.9.1). Catalysed by pyruvate, orthophosphate dikinase: CP981_12800.
Step 3: Phosphoenolpyruvate => Oxaloacetate. Orthophosphate + Oxaloacetate <=> H2O + Phosphoenolpyruvate + CO2 (R00345, EC 4.1.1.31). Catalysed by phosphoenolpyruvate carboxylase: CP981_15885.
- Alternative to steps 2-3: Pyruvate => Oxaloacetate. ATP + Pyruvate + HCO3- <=> ADP + Orthophosphate + Oxaloacetate (R00344, EC 6.4.1.1). Catalysed by pyruvate carboxylase: CP981_01565.
Step 4: Oxaloacetate => (S)-Malate. (S)-Malate + NAD+ <=> Oxaloacetate + NADH + H+ (R00342, EC 1.1.1.37). Catalysed by malate dehydrogenase: CP981_23930.
Step 5: (S)-Malate <=> Fumarate. (S)-Malate <=> Fumarate + H2O (R01082, EC 4.2.1.2). Catalysed by fumarate hydratase, class I: CP981_25125; fumarate hydratase, class II: CP981_25105.
Step 6: Fumarate <=> Succinate. Quinone + Succinate <=> Hydroquinone + Fumarate (R02164, EC 1.3.5.1). Catalysed by succinate dehydrogenase flavoprotein subunit: CP981_10125, CP981_24235, CP981_25355; succinate dehydrogenase iron-sulfur subunit: CP981_10130, CP981_24230, CP981_25350.
Step 7: Succinate => Succinyl-CoA. ATP + Succinate + CoA <=> ADP + Orthophosphate + Succinyl-CoA (R00405, EC 6.2.1.5). Catalysed by succinyl-CoA synthetase alpha subunit: sucD (CP981_23860); succinyl-CoA synthetase beta subunit: CP981_23855.
Step 8: Succinyl-CoA => 2-Oxoglutarate. 2 Reduced ferredoxin + Succinyl-CoA + CO2 + 2 H+ <=> 2 Oxidized ferredoxin + 2-Oxoglutarate + CoA (R01197, EC 1.2.7.11, 1.2.7.3). Catalysed by 2-oxoglutarate/2-oxoacid ferredoxin oxidoreductase subunit alpha: CP981_17700; 2-oxoglutarate/2-oxoacid ferredoxin oxidoreductase subunit beta: CP981_17705.
Step 9: 2-Oxoglutarate => Isocitrate. Isocitrate + NADP+ <=> 2-Oxoglutarate + CO2 + NADPH + H+ (R00267, EC 1.1.1.42). Catalysed by isocitrate dehydrogenase: CP981_06100.
Step 10: Isocitrate => cis-Aconitate. Isocitrate <=> cis-Aconitate + H2O (R01900, EC 4.2.1.3). Catalysed by aconitate hydratase: CP981_01310, acnA (CP981_29560).
Step 11: cis-Aconitate => Citrate. Citrate <=> cis-Aconitate + H2O (R01325, EC 4.2.1.3). Catalysed by aconitate hydratase: CP981_01310, acnA.
Step 12: Citrate => (3S)-Citryl-CoA. Reaction R01322.
Step 13: (3S)-Citryl-CoA => Oxaloacetate + Acetyl-CoA. Reaction R00354.

Further reactions:
- (S)-Methylmalonyl-CoA => (R)-Methylmalonyl-CoA. (R)-Methylmalonyl-CoA <=> (S)-Methylmalonyl-CoA (R02765, EC 5.1.99.1). Catalysed by methylmalonyl-CoA/ethylmalonyl-CoA epimerase: mce (CP981_26755).
- (R)-Methylmalonyl-CoA <=> Succinyl-CoA (R00833, EC 5.4.99.2). Catalysed by methylmalonyl-CoA mutase: CP981_32065, CP981_32070; methylmalonyl-CoA mutase, N-terminal domain: CP981_24275.
- L-Malyl-CoA <=> Acetyl-CoA + Glyoxylate (R00473, EC 4.1.3.24). Catalysed by malyl-CoA/(S)-citramalyl-CoA lyase: CP981_36035.
- Propanoyl-CoA => L-erythro-3-Methylmalyl-CoA. Propanoyl-CoA + Glyoxylate <=> L-erythro-3-Methylmalyl-CoA (R00934, EC 4.1.3.24). Catalysed by malyl-CoA/(S)-citramalyl-CoA lyase: CP981_36035.
- (3S)-Citramalyl-CoA <=> Acetyl-CoA + Pyruvate (R00237, EC 4.1.3.25). Catalysed by malyl-CoA/(S)-citramalyl-CoA lyase: CP981_36035.
- Acetoacetyl-CoA => Acetyl-CoA. 2 Acetyl-CoA <=> CoA + Acetoacetyl-CoA (R00238, EC 2.3.1.9). Catalysed by acetyl-CoA C-acetyltransferase: CP981_03355, CP981_05180, CP981_11775, CP981_15675, CP981_26760, CP981_32230.
- 10-Formyltetrahydrofolate => 5,10-Methenyltetrahydrofolate. 5,10-Methenyltetrahydrofolate + H2O <=> 10-Formyltetrahydrofolate + H+ (R01655, EC 3.5.4.9). Catalysed by methylenetetrahydrofolate dehydrogenase (NADP+) / methenyltetrahydrofolate cyclohydrolase: CP981_03585, CP981_23900.
- 5,10-Methenyltetrahydrofolate => 5,10-Methylenetetrahydrofolate. 5,10-Methylenetetrahydrofolate + NADP+ <=> 5,10-Methenyltetrahydrofolate + NADPH (R01220, EC 1.5.1.5). Catalysed by methylenetetrahydrofolate dehydrogenase (NADP+) / methenyltetrahydrofolate cyclohydrolase: CP981_03585, CP981_23900.
- 5,10-Methylenetetrahydrofolate => 5-Methyltetrahydrofolate. 5-Methyltetrahydrofolate + NAD+ <=> 5,10-Methylenetetrahydrofolate + NADH + H+ (R07168, EC 1.5.1.54). Catalysed by methylenetetrahydrofolate reductase (NADH): metF (CP981_10435).
- Acetate => Acetyl-CoA. ATP + Acetate + CoA <=> AMP + Diphosphate + Acetyl-CoA (R00235, EC 6.2.1.1). Catalysed by acetyl-CoA synthetase: acs (CP981_21385), CP981_30630.

Modules complete in this genome:
- Phosphate acetyltransferase-acetate kinase pathway, acetyl-CoA => acetate (M00579)
